GMP biosynthesis in Legionella adelaidensis

Class: Purine metabolism. Proteins placed by automatic annotation (unreviewed entries).

Sub-pathway: GMP from XMP (L-Gln route)
Step 1 of 1: GMP synthase (glutamine-hydrolyzing) (EC 6.3.5.2). Genes: guaA (Lade_0637, A0A0W0R4J8)
  XMP + L-glutamine + ATP + H2O = GMP + L-glutamate + AMP + diphosphate + 2 H(+) [RHEA:11680]
